L-proline biosynthesis in Rivihabitans pingtungensis

Class: Amino-acid biosynthesis. Proteins placed by automatic annotation (unreviewed entries).

Sub-pathway: L-glutamate 5-semialdehyde from L-glutamate
Step 1 of 2: glutamate 5-kinase (EC 2.7.2.11). Genes: proB (DFR34_105147, A0A318L338)
  L-glutamate + ATP = L-glutamyl 5-phosphate + ADP [RHEA:14877]
Step 2 of 2: glutamate-5-semialdehyde dehydrogenase (EC 1.2.1.41). Genes: proA (DFR34_11379, A0A318KKS3)
  L-glutamate 5-semialdehyde + phosphate + NADP(+) = L-glutamyl 5-phosphate + NADPH + H(+) [RHEA:19541]

Sub-pathway: L-proline from L-glutamate 5-semialdehyde
Step 1 of 1: pyrroline-5-carboxylate reductase (EC 1.5.1.2). Genes: proC (DFR34_11354, A0A318KQQ5)
  L-proline + NAD(+) = (S)-1-pyrroline-5-carboxylate + NADH + 2 H(+) [RHEA:14105]
  L-proline + NADP(+) = (S)-1-pyrroline-5-carboxylate + NADPH + 2 H(+) [RHEA:14109]
